Organism: Stenotrophomonas acidaminiphila. Proteins placed by automatic annotation (unreviewed entries).

Member: pyruvate, water dikinase (EC 2.7.9.2). Genes: pps (AOT14_17450, A0A0S1AZG0)
  pyruvate + ATP + H2O = phosphoenolpyruvate + AMP + phosphate + 2 H(+) [RHEA:11364]
Member: glucose-6-phosphate isomerase (EC 5.3.1.9). Genes: pgi (AOT14_22410, A0A0S1B0Q6)
  alpha-D-glucose 6-phosphate = beta-D-fructose 6-phosphate [RHEA:11816]
Member: triose-phosphate isomerase (EC 5.3.1.1). Genes: tpiA (AOT14_15020, A0A0S1AYJ5)
  D-glyceraldehyde 3-phosphate = dihydroxyacetone phosphate [RHEA:18585]

Pathway: gluconeogenesis (carbohydrate biosynthesis) in Stenotrophomonas acidaminiphila.
